# Protein biosynthesis > organelle machinery > mitochondrial ribosome > large ribosomal subunit proteome > component mtRPL36

Organism: Oropetium thomaeum
Source: MapMan bin assignment (PLAZA 5.0)

Genes assigned to this bin (1):
- Ot_Chr10_g17052

Identifier: 17.7.1.1.29
Parent bin: Protein biosynthesis > organelle machinery > mitochondrial ribosome > large ribosomal subunit proteome
